L-lysine biosynthesis via DAP pathway in Tepiditoga spiralis

Class: Amino-acid biosynthesis. Proteins placed by automatic annotation (unreviewed entries).

Sub-pathway: (S)-tetrahydrodipicolinate from L-aspartate
Step 1 of 4: aspartate kinase (EC 2.7.2.4). Genes: OSSY52_09980 (A0A7G1G7F0), OSSY52_04200 (A0A7G1GA55)
  L-aspartate + ATP = 4-phospho-L-aspartate + ADP [RHEA:23776]
Step 3 of 4: 4-hydroxy-tetrahydrodipicolinate synthase (EC 4.3.3.7). Genes: dapA (OSSY52_10010, A0A7G1G391)
  L-aspartate 4-semialdehyde + pyruvate = (2S,4S)-4-hydroxy-2,3,4,5-tetrahydrodipicolinate + H2O + H(+) [RHEA:34171]
Step 4 of 4: 4-hydroxy-tetrahydrodipicolinate reductase (EC 1.17.1.8). Genes: dapB (OSSY52_10000, A0A7G1GB55)
  (S)-2,3,4,5-tetrahydrodipicolinate + NADP(+) + H2O = (2S,4S)-4-hydroxy-2,3,4,5-tetrahydrodipicolinate + NADPH + H(+) [RHEA:35331]
  (S)-2,3,4,5-tetrahydrodipicolinate + NAD(+) + H2O = (2S,4S)-4-hydroxy-2,3,4,5-tetrahydrodipicolinate + NADH + H(+) [RHEA:35323]

Sub-pathway: L-lysine from DL-2,6-diaminopimelate
Step 1 of 1: diaminopimelate decarboxylase (EC 4.1.1.20). Genes: lisA (OSSY52_11940, A0A7G1G821)
  meso-2,6-diaminopimelate + H(+) = L-lysine + CO2 [RHEA:15101]
